# brain natriuretic peptide signaling pathway

Organism: Canis lupus familiaris
Source: Rat Genome Database Pathway Ontology annotations
Evidence codes: ISO sequence orthology

brain natriuretic peptide signaling pathway appears to elicit cardiovascular, renal and endocrine functions similar to those elicited by the atrial natriuretic peptide.

Genes annotated directly (1):
- NPPB (natriuretic peptide B): ISO PMID:7552344

Identifier: PW:0000472
Parent terms: is a natriuretic peptide signaling pathway
